MapMan bin: Photosynthesis > photophosphorylation > chlororespiration > NADH dehydrogenase-like (NDH) complex > subcomplex A > component NdhN
Species: Miscanthus sinensis
Database: MapMan bin assignment (PLAZA 5.0)
Identifier: 1.1.8.1.2.7
Parent bin: Photosynthesis > photophosphorylation > chlororespiration > NADH dehydrogenase-like (NDH) complex > subcomplex A

Genes assigned to this bin (2):
- Misin05G353500
- Misin06G348400
